UTP4
Organism: Homo sapiens
Evidence: text mining, prediction, high-throughput screens or automatic expansion of pathway diagrams; not curated as such by hand
Identifier: Q969X6
Protein name: U3 small nucleolar RNA-associated protein 4 homolog

Text-mined or predicted regulation:
- Transcription factors without a cited paper, each regulates transcription of UTP4: CTCF, GATA2, PRDM14, STAT1 [PAZAR, DoRothEA confidence D]